Dimethylallyl diphosphate biosynthesis in Flavihumibacter petaseus NBRC 106054

Class: Isoprenoid biosynthesis. Proteins placed by automatic annotation (unreviewed entries).

Other members. Genes: idi (FPE01S_04_04350, A0A0E9N658)
